MapMan bin: RNA processing > pre-RNA splicing > spliceosome-associated non-snRNP factor activities > splicing factor (RS31/40/41)
Species: Lotus japonicus
Database: MapMan bin assignment (MapMan store resource 543)
Identifier: 16.1.4.4
Parent bin: RNA processing > pre-RNA splicing > spliceosome-associated non-snRNP factor activities

Genes assigned to this bin (4):
- lotjagi3g1v0399000
- lotjagi3g1v0376100
- lotjagi1g1v0794800
- lotjagi5g1v0304500
